Vesicle trafficking > exocytic trafficking > Exocyst complex > component EXO70
Oryza sativa ssp. japonica, MapMan bin assignment (PLAZA 5.0)

Identifier: 22.5.1.1
Parent bin: Vesicle trafficking > exocytic trafficking > Exocyst complex

Genes assigned to this bin (23):
- LOC4328305 (exocyst complex component EXO70A1)
- OsEXO70X1
- LOC4329434 (exocyst complex component EXO70B1)
- LOC4350755 (exocyst complex component EXO70C2)
- LOC4349830 (exocyst complex component EXO70A1)
- LOC9269642 (exocyst complex component EXO70B1)
- LOC4351562 (exocyst complex component EXO70A1)
- LOC4342707 (exocyst complex component EXO70B1)
- LOC9268636 (exocyst complex component EXO70A1)
- LOC4335639 (exocyst complex component EXO70A1)
- LOC4341952 (exocyst complex component EXO70A1)
- LOC107276246 (exocyst complex component EXO70C2)
- LOC4347167 (exocyst complex component EXO70A1)
- LOC9269266 (exocyst complex component EXO70C1)
- LOC4337464 (exocyst complex component EXO70A1)
- LOC107276205 (exocyst complex component EXO70B1)
- LOC4327524 (exocyst complex component EXO70B1)
- LOC9271905 (exocyst complex component EXO70C2)
- LOC4327525 (exocyst complex component EXO70B1)
- LOC4346124 (exocyst complex component EXO70B1)
- LOC107275834 (exocyst complex component EXO70C2)
- LOC4339086 (exocyst complex component EXO70B1)
- LOC4349875 (exocyst complex component EXO70C1)
